Organism: Neoehrlichia mikurensis, genome GCF_024299005.1 (Alphaproteobacteria); 2 of 8 orthologous groups of one pathway present.

- pdxJ, Pyridoxine 5'-phosphate synthase PdxJ (COG0854; EC 2.6.99.2): LUA81_RS03555 (WP_218194196.1, 236 aa)
  3-amino-2-oxopropyl phosphate + 1-deoxy-D-xylulose 5-phosphate = pyridoxine 5'-phosphate + phosphate + 2 H2O + H(+)
- pdxH, Pyridoxine/pyridoxamine 5'-phosphate oxidase (COG0259; EC 1.4.3.5): LUA81_RS03050 (WP_218194265.1, 192 aa)
  (1) pyridoxamine 5'-phosphate + O2 + H2O = pyridoxal 5'-phosphate + H2O2 + NH4(+). (2) pyridoxine 5'-phosphate + O2 = pyridoxal 5'-phosphate + H2O2
Not found in this genome: PdxB (COG1052), dxs (COG1154), pdxA (COG1995), pdxK (COG2240), SNZ1 (COG0214), SNZ2 (COG0311)

Pathway or system: Pyridoxal phosphate biosynthesis.
